Organism: Zea mays

Ligands in cell-cell communication lists:
- A0A3L6FP20: listed by PlantPhoneDB; from orthologs
- B6SSX2: listed by PlantPhoneDB; from orthologs

Receptor: B6TVQ5